Organism: Zea mays M37W
Source: MaizeGDB_E2P2_M37W E2P2 pathway table (computationally predicted pathway/genome database)

Steps:
1. D-glucopyranose 6-phosphate => 1D-myo-inositol 3-monophosphate (EC 5.5.1.4)
   enzyme: inositol-3-phosphate synthase, encoded by Zm00032ab005610, Zm00032ab008830, Zm00032ab028470, Zm00032ab084080, Zm00032ab205630, Zm00032ab231380, Zm00032ab259950, Zm00032ab261720, Zm00032ab394050, Zm00032ab418360, Zm00032ab426690
2. 1D-myo-inositol 3-monophosphate + H2O => myo-inositol + phosphate (EC 3.1.3.25)
   enzyme: inositol-phosphate phosphatase, encoded by Zm00032ab051670, Zm00032ab214580, Zm00032ab348470

Genes (14): Zm00032ab005610, Zm00032ab008830, Zm00032ab028470, Zm00032ab084080, Zm00032ab205630, Zm00032ab231380, Zm00032ab259950, Zm00032ab261720, Zm00032ab394050, Zm00032ab418360, Zm00032ab426690, Zm00032ab051670, Zm00032ab214580, Zm00032ab348470

This is the pathway myo-inositol biosynthesis

Identifier: PWY-2301
Pathway class: Cyclitol Biosynthesis
Evidence in the reference record: computational

Summary (from the reference record of this pathway):
Inositol is the generic name for 1,2,3,4,5,6-cyclohexanehexol. Epimerization of the six hydroxyl groups results in nine stereoisomers. myo-Inositol is the physiologically most common tereoisomer and is abundantly (but not universally) distributed throughout much of the biological system. myo-Inositol is an essential polyol in eukaryotes, where its phospholipid derivative phosphatidylinositol (PI) is an important constituent of phospholipid membranes. PI is also cleaved by phospholipase C to generate inositol phosphate (IP) and diacyglycerol, both of which are central cell signalling molecules. In prokaryotes inositol is not as widely spread as in eukaryotes. While it is commonly found in archaebacteria, where its derivatives serve an important role in osmotic protection at high temperatures [PMID 12220406], it is absent (or present in very low amounts) from most eubacteria, with the exception of the Actinomycetales group, which includes the streptomycetes, corynebacteria and mycobacteria. In these organisms a phosphorylated inositol is an intermediate in the synthesis of a major thiol called mycothiol [PMID 11544359]. Mycothiol is important in maintaining the redox balance in the cell, in protection from oxidative stress, and in cysteine storage. In addition, the corynebacteria and mycobacteria produce several cell wall lipoglycans from PI. In these compounds the lipid moieties which are attached to the PI act as anchors in the cell envelope. PI-containing molecules have been shown to be essential for growth of the fast-growing species Mycobacterium smegmatis, as mutants lacking PI synthase are not viable [PMID 10889206]. In most other eubacteria inositol compounds (small soluble molecules or lipids) are undetected or represent very minor components. Earlier work found that various strains of Escherichia coli, Salmonella enterica enterica serovar Typhimurium and Pseudomonas sp. did not contain any PI [PMID 4552305, 844323]. Later work discovered readily measurable amounts of PI and PI synthase in Pseudomonas syringae, Pantoea agglomerans, and Ice+ strains of Escherichia coli (these are strains that promote ice-nucleation) [PMID 1848220]. However, phosphatidylinositol in these Escherichia coli strains represents less than 0.01% of total phospholipid in the cells [PMID 1848220]. In all myo-inositol-producing organisms studied to date myo-inositol is produced via dephosphorylation of L-myo-inositol 1-phosphate, which is generated from glucose 6-phosphate in a rate-limiting step by L-myo-inositol 1-phosphate synthase (MIPS).
